Phospholipid biosynthesis in Natranaerofaba carboxydovora ANCO1

Genome GCF_022539405.1 (Clostridia); 6 of 8 orthologous groups present.

- PlsC, 1-acyl-sn-glycerol-3-phosphate acyltransferase (COG0204; EC 2.3.1.51): ACONDI_RS07340 (WP_241080816.1, 194 aa)
- CdsA, CDP-diglyceride synthetase (COG0575; EC 2.7.7.41): ACONDI_RS04800 (WP_241080346.1, 264 aa)
- Cls, Phosphatidylserine/phosphatidylglycerophosphate/cardiolipin synthase (COG1502; EC 2.7.8.8): ACONDI_RS06820 (WP_241080715.1, 487 aa), ACONDI_RS09570 (WP_241078317.1, 471 aa)
- PgsA, Phosphatidylglycerophosphate synthase (COG0558; EC 2.7.8.5): ACONDI_RS05160 (WP_241080414.1, 189 aa)
- PgpA, Phosphatidylglycerophosphatase A (COG1267; EC 3.1.3.27): ACONDI_RS14670 (WP_241079276.1, 168 aa)
- PgpB, Membrane-associated phospholipid phosphatase (COG0671; EC 3.1.3.27): ACONDI_RS13140 (WP_241079000.1, 206 aa)
Not found in this genome: PlsB (COG2937), Psd (COG0688)
